Pathway: Carotenoid biosynthesis - Glaciihabitans sp. INWT7
KEGG pathway gln00906
Organism: Glaciihabitans sp. INWT7 (Prokaryotes > Bacteria > Actinomycetota > Glaciihabitans)
Genes are placed on KEGG's reference pathway by orthology. The organism may not use every step.
Class: Metabolism > Metabolism of terpenoids and polyketides

## Zeaxanthin biosynthesis, lycopene => beta-carotene => zeaxanthin (module M01045, partly present)
1. Lycopene <=> gamma-Carotene (R05341, EC 5.5.1.19). Catalysed by lycopene beta-cyclase: F1C58_11225.
2. gamma-Carotene <=> beta-Carotene (R03824, EC 5.5.1.19). Catalysed by lycopene beta-cyclase: F1C58_11225.
3. beta-Carotene => beta-Cryptoxanthin. Reaction R07558. No gene is listed for this step.
4. beta-Cryptoxanthin => Zeaxanthin. Reaction R07559. No gene is listed for this step.

## Further reactions
- Geranylgeranyl diphosphate => Prephytoene diphosphate. 2 Geranylgeranyl diphosphate <=> Diphosphate + Prephytoene diphosphate (R02065, EC 2.5.1.32). Catalysed by 15-cis-phytoene synthase: F1C58_15505.
- Prephytoene diphosphate => 15-cis-Phytoene. Prephytoene diphosphate <=> Diphosphate + 15-cis-Phytoene (R04218, EC 2.5.1.32). Catalysed by 15-cis-phytoene synthase: F1C58_15505.
- delta-Carotene <=> alpha-Carotene (R06962, EC 5.5.1.19). Catalysed by lycopene beta-cyclase: F1C58_11225.
- Prephytoene diphosphate => 15-cis-Phytoene. Prephytoene diphosphate <=> all-trans-Phytoene + Diphosphate (R07270, EC 2.5.1.32). Catalysed by 15-cis-phytoene synthase: F1C58_15505.
- all-trans-Neurosporene <=> beta-Zeacarotene (R04801, EC 5.5.1.19). Catalysed by lycopene beta-cyclase: F1C58_11225.
- beta-Zeacarotene <=> 7,8-Dihydro-beta-carotene (R07856, EC 5.5.1.19). Catalysed by lycopene beta-cyclase: F1C58_11225.
